NADH dehydrogenase in Butyrivibrio proteoclasticus B316

Genome GCF_000145035.1 (Clostridia); 3 of 15 orthologous groups present.

- NuoC, NADH:ubiquinone oxidoreductase 27 kD subunit (chain C) (COG0852; EC 7.1.1.2): BPR_RS07155 (WP_013280798.1, 110 aa)
  a ubiquinone + NADH + 5 H(+)(in) = a ubiquinol + NAD(+) + 4 H(+)(out)
- NuoL, Membrane H+-translocase/NADH:ubiquinone oxidoreductase subunit 5 (chain L)/Multisubunit Na+/H+ antiporter, MnhA subunit (COG1009; EC 7.1.1.2): BPR_RS07140 (WP_242662209.1, 599 aa)
  a ubiquinone + NADH + 5 H(+)(in) = a ubiquinol + NAD(+) + 4 H(+)(out)
- NuoI, Formate hydrogenlyase subunit 6/NADH:ubiquinone oxidoreductase 23 kD subunit (chain I) (COG1143; EC 7.1.1.2): BPR_RS01415 (WP_013279673.1, 56 aa), BPR_RS05315 (WP_026663601.1, 903 aa), BPR_RS06885 (WP_042257725.1, 916 aa), BPR_RS07165 (WP_013280800.1, 166 aa), BPR_RS10270 (WP_042256921.1, 267 aa), BPR_RS11550 (WP_013281669.1, 400 aa)
  a ubiquinone + NADH + 5 H(+)(in) = a ubiquinol + NAD(+) + 4 H(+)(out)
Not found in this genome: NuoB (COG0377), NuoD (COG0649), NuoK (COG0713), NuoA (COG0838), NuoJ (COG0839), NuoH (COG1005), NuoN (COG1007), NuoM (COG1008), NuoG (COG1034), NuoF (COG1894), NuoE (COG1905), NDUFA12 (COG3761)
